LPS lipid A biosynthesis in Paenibacillus whitsoniae

Class: Bacterial outer membrane biogenesis. Proteins placed by automatic annotation (unreviewed entries).

Member: glucosamine-1-phosphate N-acetyltransferase (EC 2.3.1.157); UDP-N-acetylglucosamine diphosphorylase (EC 2.7.7.23). Genes: glmU (EJQ19_19205, A0A3S0A2J0)
  alpha-D-glucosamine 1-phosphate + acetyl-CoA = N-acetyl-alpha-D-glucosamine 1-phosphate + CoA + H(+) [RHEA:13725]
  N-acetyl-alpha-D-glucosamine 1-phosphate + UTP + H(+) = UDP-N-acetyl-alpha-D-glucosamine + diphosphate [RHEA:13509]
